Organism: Musa acuminata
Source: MapMan bin assignment (PLAZA 5.0)

Genes assigned to this bin (1):
- Ma04_g22820

MapMan bin: Cell cycle organisation > mitosis and meiosis > metaphase to anaphase transition > Anaphase-Promoting Complex/Cyclosome (APC/C)-dependent ubiquitination > APC/C E3 ubiquitin protein ligase complex > catalytic core subcomplex > component APC10
Identifier: 13.3.3.1.1.3.2
Parent bin: Cell cycle organisation > mitosis and meiosis > metaphase to anaphase transition > Anaphase-Promoting Complex/Cyclosome (APC/C)-dependent ubiquitination > APC/C E3 ubiquitin protein ligase complex > catalytic core subcomplex
